A KEGG organism pathway
Organism: Borreliella andersonii (Prokaryotes > Bacteria > Spirochaetota > Borreliella)
Projected from a reference pathway through KEGG orthologs, so not all of it need apply to this organism.
Only part of this genome's gene assignments is listed here.

## Reactions
* D-Tagatose 6-phosphate <=> D-Tagatose 1,6-bisphosphate. D-Tagatose 6-phosphate + ATP <=> D-Tagatose 1,6-bisphosphate + ADP (R03236, EC 2.7.1.11). Catalysed by 6-phosphofructokinase 1: QIA45_03660.
* D-Tagatose 6-phosphate <=> D-Tagatose 1,6-bisphosphate. CTP + D-Tagatose 6-phosphate <=> CDP + D-Tagatose 1,6-bisphosphate (R03237, EC 2.7.1.11). Catalysed by 6-phosphofructokinase 1: QIA45_03660.
* D-Tagatose 6-phosphate <=> D-Tagatose 1,6-bisphosphate. UTP + D-Tagatose 6-phosphate <=> UDP + D-Tagatose 1,6-bisphosphate (R03238, EC 2.7.1.11). Catalysed by 6-phosphofructokinase 1: QIA45_03660.
* D-Tagatose 6-phosphate <=> D-Tagatose 1,6-bisphosphate. ITP + D-Tagatose 6-phosphate <=> IDP + D-Tagatose 1,6-bisphosphate (R03239, EC 2.7.1.11). Catalysed by 6-phosphofructokinase 1: QIA45_03660.

The pathway described above: Galactose metabolism - Borreliella andersonii
KEGG pathway band00052
Class: Metabolism > Carbohydrate metabolism
